Carbohydrate metabolism

Organism: Glycine max
Source: Plant Reactome R-GMA-2883407; GO: carbohydrate metabolic process (GO:0005975)

Inferred computationally, by protein orthology, from the curated rice pathway; names of forms and residue numbers follow that pathway's proteins.

Part of: Metabolism and regulation
Child pathways:
- CMP-KDO biosynthesis II (from D-arabinose 5-phosphate)
- Cytosolic glycolysis
- Plastid glycolysis
- Calvin cycle
- Dolichyl-diphosphooligosaccharide biosynthesis
- Stachyose biosynthesis
- Cellulose biosynthesis
- Starch biosynthesis
- Sucrose biosynthesis
- GDP-D-rhamnose biosynthesis
- GDP-L-fucose biosynthesis I (from GDP-D-mannose)
- GDP-mannose metabolism
- Peptidoglycan biosynthesis I
- UDP-D-glucuronate biosynthesis (from myo-inositol)
- UDP-D-xylose biosynthesis
- UDP-L-arabinose biosynthesis and transport
- UDP-D-apiose biosynthesis
- Fructan biosynthesis
- Galactose degradation II
- Glycerol degradation I
- Mannose degradation
- Trehalose biosynthesis I
- Trehalose degradation II
- Xylan biosynthesis
- Xyloglucan biosynthesis
- Xylogalacturonan biosynthesis
- Xylose degradation

Members (sub-pathways included) (345): FBP, GAPC1, GAPDH, GBSSIa, GK, GLYMA_01G114500, GLYMA_01G120200, GLYMA_02G068800, GLYMA_02G086200, GLYMA_02G303000, GLYMA_03G137900, GLYMA_04G089300, GLYMA_04G205500, GLYMA_05G100200, GLYMA_05G160000, GLYMA_06G018000, GLYMA_06G090400, GLYMA_08G101300, GLYMA_08G214200, GLYMA_08G214700, GLYMA_08G219400, GLYMA_08G309800, GLYMA_08G358800, GLYMA_08G365300, GLYMA_09G119000, GLYMA_10G039600, GLYMA_10G064300, GLYMA_11G030800, GLYMA_11G118700, GLYMA_12G084100, GLYMA_12G153000, GLYMA_12G161000, GLYMA_13G320500, GLYMA_13G336200, GLYMA_13G370400, GLYMA_14G009300, GLYMA_14G029200, GLYMA_14G089500, GLYMA_14G115200, GLYMA_14G218800, GLYMA_15G105900, GLYMA_16G150200, GLYMA_17G015500, GLYMA_17G068600, GLYMA_17G101600, GLYMA_17G196900, GLYMA_18G002200, GLYMA_18G182300, GLYMA_18G260100, GLYMA_18G296900, GLYMA_19G046900, GLYMA_19G047000, GLYMA_19G049300, GLYMA_20G026400, GLYMA_U025400, LOC100037476, LOC100127429, LOC100301883, LOC100301884, LOC100306164, LOC100500085, LOC100526989, LOC100527305, LOC100527490, LOC100527532, LOC100775207, LOC100775308, LOC100775779, LOC100775878, LOC100775955, LOC100776096, LOC100776233, LOC100776241, LOC100776301, LOC100776994, LOC100777099, LOC100777278, LOC100777515, LOC100777649, LOC100777692, LOC100777749, LOC100777953, LOC100778050, LOC100778131, LOC100778321, LOC100778357, LOC100778363, LOC100778495, LOC100778769, LOC100778982, LOC100779834, LOC100779860, LOC100780166, LOC100780405, LOC100780467, LOC100780600, LOC100780684, LOC100781161, LOC100781197, LOC100781676, LOC100781806, LOC100781866, LOC100782286, LOC100782450, LOC100782830, LOC100782924, LOC100783008, LOC100783060, LOC100783089, LOC100783162, LOC100783397, LOC100783902, LOC100783936, LOC100783948, LOC100784207, LOC100784882, LOC100785607, LOC100785614, LOC100785968, LOC100786062, LOC100786122, LOC100786313, LOC100786504, LOC100786514, LOC100786653, LOC100787135, LOC100787182, LOC100787227, LOC100787351, LOC100787590, LOC100787744, LOC100787812, LOC100787860, LOC100788090, LOC100788308, LOC100788584, LOC100788665, LOC100788739, LOC100788844, LOC100788959, LOC100788961, LOC100789206, LOC100789475, LOC100789554, LOC100789617, LOC100789821, LOC100789920, LOC100790064, LOC100790187, LOC100790218, LOC100790220, LOC100790274, LOC100790276, LOC100790621, LOC100790775, LOC100790835, LOC100790894, LOC100790973, LOC100791285, LOC100791726, LOC100792055, LOC100792088, LOC100792137, LOC100792369, LOC100792394, LOC100792499, LOC100792666, LOC100792747, LOC100792879, LOC100793104, LOC100793238, LOC100793356, LOC100793371, LOC100793412, LOC100793599, LOC100793620, LOC100793757, LOC100794095, LOC100794368, LOC100794523, LOC100795150, LOC100795248, LOC100795250, LOC100795446, LOC100795532, LOC100795933, LOC100795967, LOC100796146, LOC100796274, LOC100796458, LOC100796717, LOC100796793, LOC100796915, LOC100797033, LOC100797117, LOC100797320, LOC100797533, LOC100797597, LOC100797782, LOC100797872, LOC100797949, LOC100798193, LOC100798459, LOC100798736, LOC100798772, LOC100798787, LOC100799142, LOC100799358, LOC100799375, LOC100799487, LOC100799632, LOC100799726, LOC100799776, LOC100799873, LOC100800258, LOC100800397, LOC100800647, LOC100801463, LOC100801729, LOC100801832, LOC100801951, LOC100802045, LOC100802163, LOC100802280, LOC100802480, LOC100802730, LOC100802732, LOC100802789, LOC100803230, LOC100803287, LOC100803305, LOC100803434, LOC100803483, LOC100803533, LOC100803962, LOC100804205, LOC100804624, LOC100804687, LOC100804775, LOC100804913, LOC100805114, LOC100805195, LOC100805739, LOC100805786, LOC100806269, LOC100806278, LOC100806342, LOC100806482, LOC100806522, LOC100806543, LOC100806704, LOC100806761, LOC100807126, LOC100807342, LOC100807354, LOC100807527, LOC100807545, LOC100808482, LOC100808765, LOC100808791, LOC100808800, LOC100809120, LOC100809388, LOC100809394, LOC100809452, LOC100809504, LOC100809892, LOC100809919, LOC100810057, LOC100810201, LOC100810217, LOC100810341, LOC100810397, LOC100810451, LOC100810498, LOC100810567, LOC100810842, LOC100810907, LOC100811095, LOC100811811, LOC100812031, LOC100812365, LOC100812377, LOC100812398, LOC100812565, LOC100813168, LOC100813589, LOC100814262, LOC100814548, LOC100814788, LOC100814910, LOC100814952, LOC100815070, LOC100815436, LOC100815504, LOC100815644, LOC100815649, LOC100816228, LOC100816443, LOC100816642, LOC100816963, LOC100817266, LOC100817424, LOC100817706, LOC100817730, LOC100817791, LOC100817995, LOC100818028, LOC100818071, LOC100818288, LOC100818441, LOC100818509, LOC100818512, LOC100818536, LOC100818593, LOC100818771, LOC100818822, LOC100818861, LOC100819087, LOC100819161, LOC100819400, LOC100819464, LOC100819495, LOC100819595, LOC100819730, LOC100819768, LOC100819824, LOC100820010, LOC100820190, LOC100820448, LOC112997610, LOC121172616, LOC121174912, LOC732571, LOC732655, LOC732659, PMM, RBCS1, RBCS2, SDP6, SS, TRE1, UGD1, USP1, pgi